Succinyl-CoA degradation in Haplochromis burtoni

Class: Ketone metabolism. Proteins placed by automatic annotation (unreviewed entries).

Sub-pathway: acetoacetyl-CoA from succinyl-CoA
Step 1 of 1: 3-oxoacid CoA-transferase (EC 2.8.3.5). Genes: ENSHBUG00000004046.1 (A0A3Q2WBW5)
  a 3-oxo acid + succinyl-CoA = a 3-oxoacyl-CoA + succinate [RHEA:24564]
  acetoacetate + succinyl-CoA = acetoacetyl-CoA + succinate [RHEA:25480]
